L-fucose degradation in Arenibacter troitsensis

Class: Carbohydrate degradation. Proteins placed by automatic annotation (unreviewed entries).

Sub-pathway: L-lactaldehyde and glycerone phosphate from L-fucose
Step 1 of 3: L-fucose isomerase (EC 5.3.1.25). Genes: fucI (SAMN03080602_03106, A0A1X7KKV8)
  L-fucose = L-fuculose [RHEA:17233]
